Organism: Cucumis sativus L.
Source: MapMan bin assignment (PLAZA 5.0)

Genes assigned to this bin (1):
- CsaV3_6G022120

MapMan bin: DNA damage response > homologous recombination repair (HR) > single-strand annealing (SSA) pathway > protein factor (RAD51D)
Identifier: 14.3.8.2
Parent bin: DNA damage response > homologous recombination repair (HR) > single-strand annealing (SSA) pathway
